Aeromonas_bestiarum_S14_bc14_testmultiplegenomes (TheMEMOLab/SalmonMicrobialGenomeAtlas_SMGA): Beta-alanine metabolism
Organism: Aeromonas bestiarum
4 reactions and 6 genes.

- 4-Aminobutanal + H2O + NAD+ -> 4-Aminobutanoate + 2 H+ + NADH in the cytosol. Aminobutyraldehyde Dehydrogenase (EC 1.2.1.-, 1.2.1.19, 1.2.1.3), encoded by (Aeromonas_bestiarum_S14_bc14__testmultiplegenomes.RAST.CDS.1832 or Aeromonas_bestiarum_S14_bc14__testmultiplegenomes.RAST.CDS.735 or Aeromonas_bestiarum_S14_bc14__testmultiplegenomes.RAST.CDS.2161) or Aeromonas_bestiarum_S14_bc14__testmultiplegenomes.RAST.CDS.4546.
- 4-Aminobutanal + H2O + NADP+ <-> 4-Aminobutanoate + 2 H+ + NADPH in the cytosol. 4-Aminobutyraldehyde:nad[c]+ oxidoreductase, encoded by Aeromonas_bestiarum_S14_bc14__testmultiplegenomes.RAST.CDS.2161 or Aeromonas_bestiarum_S14_bc14__testmultiplegenomes.RAST.CDS.1832 or Aeromonas_bestiarum_S14_bc14__testmultiplegenomes.RAST.CDS.735.
- beta-Aminopropion aldehyde + H2O + NAD+ -> beta-alanine + 2 H+ + NADH in the cytosol. Beta-Aminopropion Aldehyde:NAD+ Oxidoreductase, encoded by Aeromonas_bestiarum_S14_bc14__testmultiplegenomes.RAST.CDS.2161 or Aeromonas_bestiarum_S14_bc14__testmultiplegenomes.RAST.CDS.735 or Aeromonas_bestiarum_S14_bc14__testmultiplegenomes.RAST.CDS.1832.
- beta-alanine + Pyruvate <-> L-alanine + 3-oxopropanoate in the cytosol. B-alanine-pyruvate aminotransferase (EC 2.6.1.18), encoded by Aeromonas_bestiarum_S14_bc14__testmultiplegenomes.RAST.CDS.737 or Aeromonas_bestiarum_S14_bc14__testmultiplegenomes.RAST.CDS.393.

Genes: Aeromonas_bestiarum_S14_bc14__testmultiplegenomes.RAST.CDS.1832, Aeromonas_bestiarum_S14_bc14__testmultiplegenomes.RAST.CDS.735, Aeromonas_bestiarum_S14_bc14__testmultiplegenomes.RAST.CDS.2161, Aeromonas_bestiarum_S14_bc14__testmultiplegenomes.RAST.CDS.4546, Aeromonas_bestiarum_S14_bc14__testmultiplegenomes.RAST.CDS.737, Aeromonas_bestiarum_S14_bc14__testmultiplegenomes.RAST.CDS.393